L-lysine biosynthesis via DAP pathway in Kaistia hirudinis

Class: Amino-acid biosynthesis. Proteins placed by automatic annotation (unreviewed entries).

Sub-pathway: (S)-tetrahydrodipicolinate from L-aspartate
Step 1 of 4: aspartate kinase (EC 2.7.2.4). Genes: GGR25_002973 (A0A840ARN9)
  L-aspartate + ATP = 4-phospho-L-aspartate + ADP [RHEA:23776]
Step 2 of 4: aspartate-semialdehyde dehydrogenase (EC 1.2.1.11). Genes: asd (GGR25_002765, A0A840ATE4)
  L-aspartate 4-semialdehyde + phosphate + NADP(+) = 4-phospho-L-aspartate + NADPH + H(+) [RHEA:24284]
Step 3 of 4: 4-hydroxy-tetrahydrodipicolinate synthase (EC 4.3.3.7). Genes: dapA (GGR25_000179, A0A840AGA6)
  L-aspartate 4-semialdehyde + pyruvate = (2S,4S)-4-hydroxy-2,3,4,5-tetrahydrodipicolinate + H2O + H(+) [RHEA:34171]
Step 4 of 4: 4-hydroxy-tetrahydrodipicolinate reductase (EC 1.17.1.8). Genes: dapB (GGR25_002109, A0A840AL67)
  (S)-2,3,4,5-tetrahydrodipicolinate + NADP(+) + H2O = (2S,4S)-4-hydroxy-2,3,4,5-tetrahydrodipicolinate + NADPH + H(+) [RHEA:35331]
  (S)-2,3,4,5-tetrahydrodipicolinate + NAD(+) + H2O = (2S,4S)-4-hydroxy-2,3,4,5-tetrahydrodipicolinate + NADH + H(+) [RHEA:35323]

Sub-pathway: LL-2,6-diaminopimelate from (S)-tetrahydrodipicolinate (succinylase route)
Step 1 of 3: 2,3,4,5-tetrahydropyridine-2,6-dicarboxylate N-succinyltransferase (EC 2.3.1.117). Genes: dapD (GGR25_003750, A0A840ASR8)
  (S)-2,3,4,5-tetrahydrodipicolinate + succinyl-CoA + H2O = (S)-2-succinylamino-6-oxoheptanedioate + CoA [RHEA:17325]
Step 3 of 3: succinyl-diaminopimelate desuccinylase (EC 3.5.1.18). Genes: GGR25_000559 (A0A840AH99), dapE (GGR25_003748, A0A840AQQ4)
  N-succinyl-(2S,6S)-2,6-diaminopimelate + H2O = (2S,6S)-2,6-diaminopimelate + succinate [RHEA:22608]

Sub-pathway: DL-2,6-diaminopimelate from LL-2,6-diaminopimelate
Step 1 of 1: diaminopimelate epimerase (EC 5.1.1.7). Genes: dapF (GGR25_004928, A0A840AXH0)
  (2S,6S)-2,6-diaminopimelate = meso-2,6-diaminopimelate [RHEA:15393]

Sub-pathway: L-lysine from DL-2,6-diaminopimelate
Step 1 of 1: diaminopimelate decarboxylase (EC 4.1.1.20). Genes: lysA (GGR25_002726, A0A840ATK6)
  meso-2,6-diaminopimelate + H(+) = L-lysine + CO2 [RHEA:15101]
